Organism: Pisum sativum
Source: MapMan bin assignment (PLAZA 5.0)

Dehydrogenase (5):
Psat2g175800, Psat1g096200, Psat4g075720, Psat4g194400, Psat0s1971g0240

MapMan bin: Nutrient uptake > nitrogen assimilation > glutamate deamination
Identifier: 25.1.5
Parent bin: Nutrient uptake > nitrogen assimilation
Child terms with annotated genes: Nutrient uptake > nitrogen assimilation > glutamate deamination > glutamate dehydrogenase (5)
